Vibrio_splendidus_S51_bc46__testmultiplegenomes_RAST_fbamodel_SEED_model (TheMEMOLab/SalmonMicrobialGenomeAtlas_SMGA): One carbon pool by folate
Organism: Vibrio splendidus
9 reactions and 9 genes.
The model file names no subsystems; reactions are grouped by the subsystem or pathway that their identifiers have in BiGG, VMH, KEGG or MetaCyc, so a group may be only a fragment of its pathway.

- NADP + 5-Methyltetrahydrofolate ⇌ NADPH + H+ + 5-10-Methylenetetrahydrofolate in the cytosol_0. 5-methyltetrahydrofolate:NADP+ oxidoreductase (EC 1.5.1.20), encoded by Vibrio_splendidus_S51_bc46__testmultiplegenomes.RAST.CDS.2939.
- NADP + 5-10-Methylenetetrahydrofolate ⇌ NADPH + 5-10-Methenyltetrahydrofolate in the cytosol_0. 5,10-methylenetetrahydrofolate:NADP+ oxidoreductase (EC 1.5.1.5), encoded by Vibrio_splendidus_S51_bc46__testmultiplegenomes.RAST.CDS.2283.
- H2O + 5-10-Methenyltetrahydrofolate ⇌ H+ + 10-Formyltetrahydrofolate in the cytosol_0. 5,10-Methenyltetrahydrofolate 5-hydrolase(decyclizing) (EC 3.5.4.9), encoded by Vibrio_splendidus_S51_bc46__testmultiplegenomes.RAST.CDS.2283.
- 2 H+ + Tetrahydrofolate + N-Formyl-GAR ⇌ H2O + 5-10-Methenyltetrahydrofolate + GAR in the cytosol_0. rxn03005 (EC 2.1.2.2), encoded by Vibrio_splendidus_S51_bc46__testmultiplegenomes.RAST.CDS.2394.
- H2O + 5-10-Methenyltetrahydrofolate ⇌ H+ + 5-Formyltetrahydrofolate in the cytosol_0. S Aminomethyldihydrolipoylprotein 6S tetrahydrofolate aminomethyltransferase ammonia forming (EC 2.1.2.10), encoded by Vibrio_splendidus_S51_bc46__testmultiplegenomes.RAST.CDS.2446 or Vibrio_splendidus_S51_bc46__testmultiplegenomes.RAST.CDS.3505.
- ATP + 5-Formyltetrahydrofolate → ADP + Phosphate + 5-10-Methenyltetrahydrofolate in the cytosol_0. 5-Formyltetrahydrofolate cyclo-ligase (ADP-forming) (EC 6.3.3.2), encoded by Vibrio_splendidus_S51_bc46__testmultiplegenomes.RAST.CDS.2711.
- ATP + Formate + Tetrahydrofolate → ADP + Phosphate + 10-Formyltetrahydrofolate in the cytosol_0. Formate:tetrahydrofolate ligase (ADP-forming) (EC 6.3.4.3), encoded by Vibrio_splendidus_S51_bc46__testmultiplegenomes.RAST.CDS.3496.
- NADP + Tetrahydrofolate ⇌ NADPH + H+ + Dihydrofolate in the cytosol_0. 5,6,7,8-Tetrahydrofolate:NADP+ oxidoreductase (EC 1.5.1.3), encoded by Vibrio_splendidus_S51_bc46__testmultiplegenomes.RAST.CDS.1298 or Vibrio_splendidus_S51_bc46__testmultiplegenomes.RAST.CDS.376.
- NADP + Dihydrofolate ⇌ NADPH + H+ + Folate in the cytosol_0. Dihydrofolate:NADP+ oxidoreductase (EC 1.5.1.3), encoded by Vibrio_splendidus_S51_bc46__testmultiplegenomes.RAST.CDS.1298 or Vibrio_splendidus_S51_bc46__testmultiplegenomes.RAST.CDS.376.

Genes: Vibrio_splendidus_S51_bc46__testmultiplegenomes.RAST.CDS.2939, Vibrio_splendidus_S51_bc46__testmultiplegenomes.RAST.CDS.2283, Vibrio_splendidus_S51_bc46__testmultiplegenomes.RAST.CDS.2711, Vibrio_splendidus_S51_bc46__testmultiplegenomes.RAST.CDS.3496, Vibrio_splendidus_S51_bc46__testmultiplegenomes.RAST.CDS.2394, Vibrio_splendidus_S51_bc46__testmultiplegenomes.RAST.CDS.2446, Vibrio_splendidus_S51_bc46__testmultiplegenomes.RAST.CDS.3505, Vibrio_splendidus_S51_bc46__testmultiplegenomes.RAST.CDS.1298, Vibrio_splendidus_S51_bc46__testmultiplegenomes.RAST.CDS.376